vitamin E biosynthesis (tocotrienols)

Organism: Oryza barthii
Source: ObarthiiCyc enzyme list, placed on PMN pathways by enzyme name (computationally predicted pathway/genome database)

Reactions in order:
1. geranylgeranyl diphosphate + homogentisate + H+ => diphosphate + 2-methyl-6-geranylgeranyl-1,4-benzoquinol + CO2 (EC 2.5.1.116; RXN-14929)
   enzyme: homogentisate geranylgeranyl transferase, encoded by OBART06G22780
2. 2-methyl-6-geranylgeranyl-1,4-benzoquinol => δ-tocotrienol (EC 5.5.1.24; RXN-14921)
   enzyme: delta-tocotrienol cyclase, encoded by OBART02G12140
3. S-adenosyl-L-methionine + δ-tocotrienol => S-adenosyl-L-homocysteine + β-tocotrienol + H+ (EC 2.1.1.95; RXN-14919)
   enzyme: delta-tocotrienol methyltransferase, encoded by OBART08G01330, OBART03G19360, OBART10G19150, OBART02G29170
4. S-adenosyl-L-methionine + 2-methyl-6-geranylgeranyl-1,4-benzoquinol => S-adenosyl-L-homocysteine + 2,3-dimethyl-6-geranylgeranyl-1,4-benzoquinol + H+ (EC 2.1.1.295; RXN-14917)
   enzyme: 2-methyl-6-geranylgeranyl-1,4-benzoquinol methyltransferase, encoded by OBART07G05030, OBART12G18810
   follows step 1
5. 2,3-dimethyl-6-geranylgeranyl-1,4-benzoquinol => γ-tocotrienol (EC 5.5.1.24; RXN-14922)
   enzyme: gamma-tocotrienol cyclase, encoded by OBART02G12140
6. S-adenosyl-L-methionine + γ-tocotrienol => S-adenosyl-L-homocysteine + α-tocotrienol + H+ (EC 2.1.1.95; RXN-14918)
   enzyme: gamma-tocotrienol methyltransferase, encoded by OBART08G01330, OBART03G19360, OBART10G19150, OBART02G29170

Genes (8): OBART06G22780, OBART02G12140, OBART08G01330, OBART03G19360, OBART10G19150, OBART02G29170, OBART07G05030, OBART12G18810

Identifier: PWY-7436
Synonyms: tocotrienol biosynthesis
Pathway class: Quinol and Quinone Biosynthesis; Vitamin Biosynthesis
Linked pathways: geranylgeranyl diphosphate -> geranylgeranyl diphosphate biosynthesis; homogentisate -> L-phenylalanine biosynthesis III (cytosolic, plants) -> 4-hydroxyphenylpyruvate biosynthesis
Evidence in the reference record: experimental
References: PMID 8827691, 23733887, 12897790, 8464850, 21223386, 22763462, 18810749, 17110122, 526275

Summary (from the reference record of this pathway):
The term vitamin E (tocochromenols) is a collective term for the eight forms of tocotrienols and tocopherols, each existing as α, β, γ, and δ species. Structurally tocotrienols and tocopherols differ only in the degree of unsaturation of their side-chain. The tocotrienol chain comprises three trans-double bonds, whereas the tocopherol chain is fully saturated. In addition, the α, β, γ, and δ species of both compound groups vary in the methylation pattern of the chromanol ring [PMID 12897790]. The tocotrienols are mostly found in monocots and a few dicots [PMID 17110122] whereas tocopherols are wider spread in the plant kingdom and dominate in the dicots [PMID 8827691]. Tocotrienols are known as potent antioxidant and because of that have been appreciated for their nutritive value in human food and animal fodder [PMID 8464850]. Moreover, health-promoting assets of tocotrienols such as anticancer properties [PMID 22095072] made this compound group commercially interesting as nutraceuticals. The biosynthetic pathway of tocotrienols (this pathway) only differs in one step from the biosynthesis of tocopherols (see vitamin E biosynthesis (tocopherols)). The first committed step of the pathway catalyzed by the homogentisate geranylgeranyl transferase (HGGT) is characterized by the high acceptance of geranylgeranyl diphosphate over the similar phytyl diphosphate which leads the way into tocopherol biosynthesis [PMID 12897790, 21223386]. All other enzymes after this step, i.e. tocopherol cyclases [PMID 18810749, 23733887] and tocopherol methyltransferases [PMID 22763462] can work with either one of the precursors and produce either tocotrienols, tocopherols or a mixture of both. This could also be demonstrated by introducing barley HGGT to species which do not produce tocotrienols, e.g. Arabidopsis, corn and tobacco. As a result of the transformation the transgenic plants produced predominantly tocotrienols and enhanced the overall production of vitamin E in those species [PMID 12897790, 21223386, 18810749, 526275].
